Organism: Adlercreutzia mucosicola. Proteins placed by automatic annotation (unreviewed entries).

Sub-pathway: AMP from ADP
Step 1 of 1: adenylate kinase (EC 2.7.4.3). Genes: adk (GKZ27_09025, A0A6N8JRZ9)
  AMP + ATP = 2 ADP [RHEA:12973]

Sub-pathway: AMP from adenine
Step 1 of 1: adenine phosphoribosyltransferase (EC 2.4.2.7). Genes: apt (GKZ27_03915, A0A6N8JL76)
  AMP + diphosphate = 5-phospho-alpha-D-ribose 1-diphosphate + adenine [RHEA:16609]

Pathway: AMP biosynthesis via salvage pathway (purine metabolism) in Adlercreutzia mucosicola.
